Purine nucleoside salvage in Blautia faecicola

Class: Purine metabolism. Proteins placed by automatic annotation (unreviewed entries).

Member: purine-nucleoside phosphorylase (EC 2.4.2.1). Genes: ETP43_04425 (A0A4V1NRQ0)
  a purine 2'-deoxy-D-ribonucleoside + phosphate = a purine nucleobase + 2-deoxy-alpha-D-ribose 1-phosphate [RHEA:36431]
